Protein glycosylation in Orchesella cincta

Class: Protein modification. Proteins placed by automatic annotation (unreviewed entries).

Member: alpha-1,3-mannosyl-glycoprotein 2-beta-N-acetylglucosaminyltransferase (EC 2.4.1.101). Genes: Ocin01_07734 (A0A1D2N220), Ocin01_07295 (A0A1D2N296), Ocin01_07443 (A0A1D2N2E2)
  N(4)-(alpha-D-Man-(1->3)-[alpha-D-Man-(1->3)-[alpha-D-Man-(1->6)]-alpha-D-Man-(1->6)]-beta-D-Man-(1->4)-beta-D-GlcNAc-(1->4)-beta-D-GlcNAc)-L-asparaginyl-[protein] (N-glucan mannose isomer 5A1,2) + UDP-N-acetyl-alpha-D-glucosamine = N(4)-{beta-D-GlcNAc-(1->2)-alpha-D-Man-(1->3)-[alpha-D-Man-(1->3)-[alpha-D-Man-(1->6)]-alpha-D-Man-(1->6)]-beta-D-Man-(1->4)-beta-D-GlcNAc-(1->4)-beta-D-GlcNAc}-L-asparaginyl-[protein] + UDP + H(+) [RHEA:11456]
Member: alpha-1,6-mannosyl-glycoprotein 2-beta-N-acetylglucosaminyltransferase (EC 2.4.1.143). Genes: Ocin01_15252 (A0A1D2MEW3)
  an N(4)-{beta-D-GlcNAc-(1->2)-alpha-D-Man-(1->3)-[alpha-D-Man-(1->6)]-beta-D-Man-(1->4)-beta-D-GlcNAc-(1->4)-beta-D-GlcNAc}-L-asparaginyl-[protein] + UDP-N-acetyl-alpha-D-glucosamine = N(4)-{beta-D-GlcNAc-(1->2)-alpha-D-Man-(1->3)-[beta-D-GlcNAc-(1->2)-alpha-D-Man-(1->6)]-beta-D-Man-(1->4)-beta-D-GlcNAc-(1->4)-beta-D-GlcNAc}-L-asparaginyl-[protein] + UDP + H(+) [RHEA:12941]
Member: UDP-N-acetylglucosamine--dolichyl-phosphate N-acetylglucosaminephosphotransferase (EC 2.7.8.15). Genes: Ocin01_17088 (A0A1D2M9N1)
  a di-trans,poly-cis-dolichyl phosphate + UDP-N-acetyl-alpha-D-glucosamine = an N-acetyl-alpha-D-glucosaminyl-diphospho-di-trans,poly-cis-dolichol + UMP [RHEA:13289]
Member: dolichyldiphosphatase (EC 3.6.1.43). Genes: Ocin01_07932 (A0A1D2N0B9)
  a di-trans,poly-cis-dolichyl diphosphate + H2O = a di-trans,poly-cis-dolichyl phosphate + phosphate + H(+) [RHEA:14385]
Member: dolichyl-phosphate-mannose--protein mannosyltransferase (EC 2.4.1.109). Genes: Ocin01_02091 (A0A1D2NH85)
  a di-trans,poly-cis-dolichyl beta-D-mannosyl phosphate + L-seryl-[protein] = 3-O-(alpha-D-mannosyl)-L-seryl-[protein] + a di-trans,poly-cis-dolichyl phosphate + H(+) [RHEA:17377]
  a di-trans,poly-cis-dolichyl beta-D-mannosyl phosphate + L-threonyl-[protein] = 3-O-(alpha-D-mannosyl)-L-threonyl-[protein] + a di-trans,poly-cis-dolichyl phosphate + H(+) [RHEA:53396]
Member: dolichyl-phosphate beta-D-mannosyltransferase (EC 2.4.1.83). Genes: Ocin01_03617 (A0A1D2NDK8)
  a di-trans,poly-cis-dolichyl phosphate + GDP-alpha-D-mannose = a di-trans,poly-cis-dolichyl beta-D-mannosyl phosphate + GDP [RHEA:21184]
Member: dolichyl-diphosphooligosaccharide--protein glycotransferase (EC 2.4.99.18). Genes: Ocin01_05296 (A0A1D2N804), Ocin01_03918 (A0A1D2NBY9)
  a di-trans,poly-cis-dolichyl diphosphooligosaccharide + L-asparaginyl-[protein] = N(4)-(oligosaccharide-(1->4)-N-acetyl-beta-D-glucosaminyl-(1->4)-N-acetyl-beta-D-glucosaminyl)-L-asparaginyl-[protein] + a di-trans,poly-cis-dolichyl diphosphate + H(+) [RHEA:22980]
Member: galactosylgalactosylxylosylprotein 3-beta-glucuronosyltransferase (EC 2.4.1.135). Genes: Ocin01_17938 (A0A1D2M6Z7), Ocin01_14864 (A0A1D2MFP9), Ocin01_13220 (A0A1D2MKR5), Ocin01_07724 (A0A1D2N145), Ocin01_07121 (A0A1D2N2N6)
  3-O-(beta-D-galactosyl-(1->3)-beta-D-galactosyl-(1->4)-beta-D-xylosyl)-L-seryl-[protein] + UDP-alpha-D-glucuronate = 3-O-(beta-D-GlcA-(1->3)-beta-D-Gal-(1->3)-beta-D-Gal-(1->4)-beta-D-Xyl)-L-seryl-[protein] + UDP + H(+) [RHEA:24168]
Member: GDP-Man:Man1GlcNAc2-PP-dolichol alpha-1,3-mannosyltransferase (EC 2.4.1.132); GDP-Man:Man2GlcNAc2-PP-dolichol alpha-1,6-mannosyltransferase (EC 2.4.1.257). Genes: Ocin01_18453 (A0A1D2M5H0), Ocin01_16998 (A0A1D2M9M8), Ocin01_06738 (A0A1D2N4G1)
  a beta-D-Man-(1->4)-beta-D-GlcNAc-(1->4)-alpha-D-GlcNAc-diphospho-di-trans,poly-cis-dolichol + GDP-alpha-D-mannose = an alpha-D-Man-(1->3)-beta-D-Man-(1->4)-beta-D-GlcNAc-(1->4)-alpha-D-GlcNAc-diphospho-di-trans,poly-cis-dolichol + GDP + H(+) [RHEA:29515]
  an alpha-D-Man-(1->3)-beta-D-Man-(1->4)-beta-D-GlcNAc-(1->4)-alpha-D-GlcNAc-diphospho-di-trans,poly-cis-dolichol + GDP-alpha-D-mannose = an alpha-D-Man-(1->3)-[alpha-D-Man-(1->6)]-beta-D-Man-(1->4)-beta-D-GlcNAc-(1->4)-alpha-D-GlcNAc-diphospho-di-trans,poly-cis-dolichol + GDP + H(+) [RHEA:29519]
Member: GDP-Man:Man3GlcNAc2-PP-dolichol alpha-1,2-mannosyltransferase (EC 2.4.1.131). Genes: Ocin01_17869 (A0A1D2M767), Ocin01_15086 (A0A1D2MF19), Ocin01_08858 (A0A1D2MY13)
  an alpha-D-Man-(1->3)-[alpha-D-Man-(1->6)]-beta-D-Man-(1->4)-beta-D-GlcNAc-(1->4)-alpha-D-GlcNAc-diphospho-di-trans,poly-cis-dolichol + 2 GDP-alpha-D-mannose = an alpha-D-Man-(1->2)-alpha-D-Man-(1->2)-alpha-D-Man-(1->3)-[alpha-D-Man-(1->6)]-beta-D-Man-(1->4)-beta-D-GlcNAc-(1->4)-alpha-D-GlcNAc-diphospho-di-trans,poly-cis-dolichol + 2 GDP + 2 H(+) [RHEA:29523]
Member: dolichyl-P-Man:Man7GlcNAc2-PP-dolichol alpha-1,6-mannosyltransferase (EC 2.4.1.260). Genes: Ocin01_04142 (A0A1D2NBA8)
  an alpha-D-Man-(1->2)-alpha-D-Man-(1->2)-alpha-D-Man-(1->3)-[alpha-D-Man-(1->2)-alpha-D-Man-(1->3)-alpha-D-Man-(1->6)]-beta-D-Man-(1->4)-beta-D-GlcNAc-(1->4)-alpha-D-GlcNAc-diphospho-di-trans,poly-cis-dolichol + a di-trans,poly-cis-dolichyl beta-D-mannosyl phosphate = an alpha-D-Man-(1->2)-alpha-D-Man-(1->2)-alpha-D-Man-(1->3)-[alpha-D-Man-(1->2)-alpha-D-Man-(1->3)-[alpha-D-Man-(1->6)]-alpha-D-Man-(1->6)]-beta-D-Man-(1->4)-beta-D-GlcNAc-(1->4)-alpha-D-GlcNAc-diphospho-di-trans,poly-cis-dolichol + a di-trans,poly-cis-dolichyl phosphate + H(+) [RHEA:29535]
Member. Genes: Ocin01_05503 (A0A1D2N7A9), Ocin01_05502 (A0A1D2N7B9)
  3-O-[beta-D-Xyl-(1->4)-Rib-ol-P-Rib-ol-P-3-beta-D-GalNAc-(1->3)-beta-D-GlcNAc-(1->4)-(O-6-P-alpha-D-Man)]-Thr-[protein] + UDP-alpha-D-glucuronate = 3-O-[beta-D-GlcA-(1->3)-beta-D-Xyl-(1->4)-Rib-ol-P-Rib-ol-P-3-beta-D-GalNAc-(1->3)-beta-D-GlcNAc-(1->4)-(O-6-P-alpha-D-Man)]-Thr-[protein] + UDP + H(+) [RHEA:46860]
Member: polypeptide N-acetylgalactosaminyltransferase (EC 2.4.1.41). Genes: Ocin01_16197 (A0A1D2MBW0)
  L-threonyl-[protein] + UDP-N-acetyl-alpha-D-galactosamine = a 3-O-[N-acetyl-alpha-D-galactosaminyl]-L-threonyl-[protein] + UDP + H(+) [RHEA:52424]
  L-seryl-[protein] + UDP-N-acetyl-alpha-D-galactosamine = a 3-O-[N-acetyl-alpha-D-galactosaminyl]-L-seryl-[protein] + UDP + H(+) [RHEA:23956]
Member: ditrans,polycis-polyprenyl diphosphate synthase [(2E,6E)-farnesyl diphosphate specific] (EC 2.5.1.87). Genes: Ocin01_14874 (A0A1D2MFQ5), Ocin01_12360 (A0A1D2MNA0)
  n isopentenyl diphosphate + (2E,6E)-farnesyl diphosphate = a di-trans,poly-cis-polyprenyl diphosphate + n diphosphate [RHEA:53008]
Member: dolichyl-phosphate-mannose--protein mannosyltransferase (EC 2.4.1.109). Genes: Ocin01_06473 (A0A1D2N4K5), Ocin01_06728 (A0A1D2N4S9), Ocin01_05676 (A0A1D2N705), Ocin01_01850 (A0A1D2NI43), Ocin01_00503 (A0A1D2NLT1)
  a di-trans,poly-cis-dolichyl beta-D-mannosyl phosphate + L-threonyl-[protein] = 3-O-(alpha-D-mannosyl)-L-threonyl-[protein] + a di-trans,poly-cis-dolichyl phosphate + H(+) [RHEA:53396]
  a di-trans,poly-cis-dolichyl beta-D-mannosyl phosphate + L-seryl-[protein] = 3-O-(alpha-D-mannosyl)-L-seryl-[protein] + a di-trans,poly-cis-dolichyl phosphate + H(+) [RHEA:17377]
Member: peptide-O-fucosyltransferase (EC 2.4.1.221). Genes: Ocin01_09402 (A0A1D2MWH3)
  L-seryl-[protein] + GDP-beta-L-fucose = 3-O-(alpha-L-fucosyl)-L-seryl-[protein] + GDP + H(+) [RHEA:63644]
  L-threonyl-[protein] + GDP-beta-L-fucose = 3-O-(alpha-L-fucosyl)-L-threonyl-[protein] + GDP + H(+) [RHEA:70491]
Member: polyprenal reductase (EC 1.3.1.94). Genes: Ocin01_10727 (A0A1D2MSE5), Ocin01_10726 (A0A1D2MT40)
  a di-trans,poly-cis-dolichal + NADP(+) = a di-trans,poly-cis-polyprenal + NADPH + H(+) [RHEA:80727]
Other members. Genes: Ocin01_19920 (A0A1D2M1D2), Ocin01_19859 (A0A1D2M1I9), Ocin01_19467 (A0A1D2M2M4), Ocin01_19439 (A0A1D2M2P5), Ocin01_18881 (A0A1D2M4G4), Ocin01_18029 (A0A1D2M6V6), Ocin01_17860 (A0A1D2M7B7), Ocin01_17862 (A0A1D2M7C3), Ocin01_17414 (A0A1D2M8E9), Ocin01_16156 (A0A1D2MBZ8), Ocin01_15748 (A0A1D2MDJ8), Ocin01_15308 (A0A1D2MER4), Ocin01_15137 (A0A1D2MEX4), Ocin01_14747 (A0A1D2MGC1), Ocin01_14532 (A0A1D2MGN7), Ocin01_13834 (A0A1D2MIP3), Ocin01_13545 (A0A1D2MJA3), Ocin01_12476 (A0A1D2MN01), Ocin01_12298 (A0A1D2MN21), Ocin01_12174 (A0A1D2MNI2), Ocin01_11915 (A0A1D2MNZ9), Ocin01_11674 (A0A1D2MPS1), Ocin01_10849 (A0A1D2MSE8), Ocin01_10004 (A0A1D2MUF0), Ocin01_10082 (A0A1D2MV64), Ocin01_09689 (A0A1D2MVK4), Ocin01_09688 (A0A1D2MVP1), Ocin01_09200 (A0A1D2MWN4), Ocin01_09059 (A0A1D2MX55), Ocin01_07710 (A0A1D2N136), Ocin01_06565 (A0A1D2N4B6), Ocin01_06430 (A0A1D2N593), Ocin01_06082 (A0A1D2N5V8), Ocin01_05854 (A0A1D2N6H9), Ocin01_05506 (A0A1D2N7E6), Ocin01_04243 (A0A1D2NB06), Ocin01_03479 (A0A1D2ND76), Ocin01_03445 (A0A1D2NDA4), Ocin01_03112 (A0A1D2NF42), Ocin01_01481 (A0A1D2NJ98), Ocin01_01302 (A0A1D2NJG7), Ocin01_01109 (A0A1D2NJW4), Ocin01_01067 (A0A1D2NK12), Ocin01_00429 (A0A1D2NLW1), Ocin01_00435 (A0A1D2NLX4), Ocin01_00197 (A0A1D2NMK0)
